Organism: Sediminicola YIK13, genome GCF_001430825.1 (Bacteroidota); 2 of 2 orthologous groups of one pathway present.

- AceA, Isocitrate lyase (COG2224; EC 4.1.3.1): SB49_RS15565 (WP_062058560.1, 544 aa)
- AceB, Malate synthase (COG2225; EC 2.3.3.9): SB49_RS15570 (WP_062058563.1, 532 aa)

Pathway or system: TCA cycle, glyoxylate bypass.
